Organism: Solanum lycopersicum
Source: MapMan bin assignment (PLAZA 5.0)

Genes assigned to this bin (1):
- LOC101267636 (RNA recognition motif (RRM) domain-containg protein)

MapMan bin: RNA processing > pre-mRNA splicing > U2-type-intron-specific major spliceosome > U2 small nuclear ribonucleoprotein particle (snRNP) > splicing factor 3B complex > component SF3B6
Identifier: 16.2.1.2.4.6
Parent bin: RNA processing > pre-mRNA splicing > U2-type-intron-specific major spliceosome > U2 small nuclear ribonucleoprotein particle (snRNP) > splicing factor 3B complex
